Organism: Trochodendron aralioides
Source: MapMan bin assignment (PLAZA 5.0)

Genes assigned to this bin (4):
TAR623G0566, TAR636G0673, TAR636G0235, TAR633G0848

MapMan bin: Cell wall organisation > hemicellulose > heteromannan > biosynthesis > mannan synthase activities > mannan synthase (CSLA)
Identifier: 21.2.3.1.1.1
Parent bin: Cell wall organisation > hemicellulose > heteromannan > biosynthesis > mannan synthase activities
